Organism: Linnemannia elongata AG-77. Proteins placed by automatic annotation (unreviewed entries).

Sub-pathway: protoheme from protoporphyrin-IX
Step 1 of 1: protoporphyrin ferrochelatase (EC 4.98.1.1). Genes: K457DRAFT_147092 (A0A197JFV9)
  heme b + 2 H(+) = protoporphyrin IX + Fe(2+) [RHEA:22584]

Pathway: protoheme biosynthesis (porphyrin-containing compound metabolism) in Linnemannia elongata AG-77.
